# Pertussis - Rattus norvegicus (rat)
KEGG pathway rno05133
Organism: Rattus norvegicus (rat) (Eukaryotes > Animals > Mammals > Rodents)
Projected from a reference pathway through KEGG orthologs, so not all of it need apply to this organism.
Class: Human Diseases > Infectious disease: bacterial

Pertussis, also known as whooping cough, is an acute respiratory infectious disease caused by a bacteria called Bordetella Pertussis. The characteristic symptoms are paroxysmal cough, inspiratory wheezing and post-tussive vomiting. Following the inhalation of respiratory secretions from an infected individual, bacteria enter the upper respiratory tract and adhere to epithelial cells. Several adhesion factors have been implicated: the filamentous hemagglutinin (FHA), fimbriae, and pertactin (Prn). Pertussis toxin (Ptx) and adenylate cyclase toxin (ACT) have been identified so far as major protein toxins of B. pertussis. PTX is a hexameric AB5-type exotoxin. Catalytic A subunit catalyzes the ADP-ribosylation of the Gi subunits of the heterotrimeric G protein, then inhibits multiple downstream pathways. ACT is able to penetrate the cytoplasmic membrane of host cells and becomes activated through the cleavage and the binding of calmodulin (CaM). Activated ACT converts ATP to cyclic AMP and subverts cellular signaling pathways.

Interactions and regulation (reference wiring, genes placed by orthology)
- ATP is linked to Rhoa/Rhoal1 (relation type not given).
- Rhoa/Rhoal1 indirectly activates Cfl1/Cfl2/Cfl1l1.
- Potassium cation is linked to the complex of Casp1 + Nlrp3 + Pycard (relation type not given).
- The complex of Casp1 + Nlrp3 + Pycard activates Il1b.
- 3',5'-Cyclic AMP is linked to Mapk13 group (Mapk13, Mapk12, Mapk11, Mapk14) and Mapk1/Mapk3 (relation type not given).
- Mapk13 group activates Fos/Jun by phosphorylation.
- Mapk1/Mapk3 activates Fos/Jun by phosphorylation.
- Serping1 inhibits the complex of C1r + C1s + C1qa/C1qb/C1qc.
- The complex of C1r + C1s + C1qa/C1qb/C1qc activates the complex of C4a/C4b + C2.
- The complex of C4a/C4b + C2 indirectly activates C3 and C5.
- C4bpa/C4bpb inhibits C4a/C4b.
- Irf1 induces expression of Il12a/Il12b.
- Irf8 induces expression of Il12a/Il12b.
- Tlr4 activates the complex of Myd88 + Tirap and Ticam2.
- Tlr4 indirectly activates Mapk1/Mapk3 and Gnai3/Gnai1/Gnai2 by phosphorylation.
- Ticam2 activates Ticam1.
- Ticam1 indirectly activates Irf3.
- Gnai3/Gnai1/Gnai2 indirectly activates Mapk13 group, Mapk8/Mapk10/Mapk9 and Mapk1/Mapk3 by phosphorylation.
- Mapk8/Mapk10/Mapk9 activates Fos/Jun by phosphorylation.
- Myd88 activates the complex of Irak1 + Irak4.
- The complex of Irak1 + Irak4 activates Traf6.
- Traf6 indirectly activates Mapk13 group and Mapk8/Mapk10/Mapk9 by phosphorylation.
- Traf6 indirectly activates Nfkb1/Rela.
- Nod1 indirectly activates Il1a/Il1b.
- Il1a/Il1b indirectly activates Nos2.

Genes
- Mapk8 (116554): mitogen-activated protein kinase 8 [K04440; EC 2.7.11.24]
- Mapk1 (116590): mitogen-activated protein kinase 1 [K04371; EC 2.7.11.24]
- Rhoa (117273): transforming protein RhoA [K04513]
- Il23a (155140): interleukin-23 subunit alpha precursor [K05426]
- C1s (192262): complement C1s subcomponent precursor [K01331; EC 3.4.21.42]
- C2 (24231): complement C2 precursor [K01332; EC 3.4.21.43]
- C3 (24232): complement C3 precursor [K03990]
- C4a (24233): complement C4 precursor [K03989]
- C4bpa (24235): C4b-binding protein alpha chain [K04002]
- C4bpb (24236): C4b-binding protein beta chain precursor [K04003]
- Calm1 (24242): calmodulin-1 [K02183]
- Calm3 (24244): calmodulin-3 [K02183]
- Il1a (24493): interleukin-1 alpha [K04383]
- Il1b (24494): interleukin-1 beta [K04519]
- Il6 (24498): interleukin-6 precursor [K05405]
- Irf1 (24508): interferon regulatory factor 1 [K09444]
- Itgb1 (24511): integrin beta-1 precursor [K05719]
- Jun (24516): transcription factor AP-1 [K04448]
- Nos2 (24599): nitric oxide synthase, inducible [K13241; EC 1.14.13.39]
- Sftpa1 (24773): pulmonary surfactant-associated protein A isoform 3 precursor [K10067]
- Tnf (24835): tumor necrosis factor [K03156]
- Itgam (25021): integrin alpha-M precursor [K06461]
- Casp1 (25166): caspase-1 [K01370; EC 3.4.22.36]
- Mapk10 (25272): mitogen-activated protein kinase 10 isoform 2 [K04440; EC 2.7.11.24]
- Il10 (25325): interleukin-10 precursor [K05443]
- Casp3 (25402): caspase-3 [K02187; EC 3.4.22.56]
- Gnai3 (25643): guanine nucleotide-binding protein G(i) subunit alpha [K04630]
- Gnai1 (25686): guanine nucleotide-binding protein G(i) subunit alpha-1 [K04630]
- Pycard (282817): apoptosis-associated speck-like protein containing a CARD [K12799]
- Nlrp3 (287362): NACHT, LRR and PYD domains-containing protein 3 [K12800]
- Irf8 (292060): interferon regulatory factor 8 [K10155]
- Tlr4 (29260): toll-like receptor 4 precursor [K10160]
- Cfl1 (29271): cofilin-1 [K05765]
- Irf3 (292892): interferon regulatory factor 3 [K05411]
- Mapk13 (29513): mitogen-activated protein kinase 13 [K04441; EC 2.7.11.24]
- Serping1 (295703): plasma protease C1 inhibitor precursor [K04001]
- C1qb (29687): complement C1q subcomponent subunit B precursor [K03987]
- Rhoal1 (297173): ras homolog gene family, member A [K04513]
- C1qa (298566): complement C1q subcomponent subunit A precursor [K03986]
- Irak4 (300177): interleukin-1 receptor-associated kinase 4 [K04733; EC 2.7.11.1]
- Myd88 (301059): myeloid differentiation primary response protein MyD88 [K04729]
- Calml3 (307100): calmodulin-like protein 3 [K02183]
- Rela (309165): transcription factor p65 [K04735]
- Itgb2 (309684): integrin beta-2 precursor [K06464]
- Traf6 (311245): TNF receptor-associated factor 6 [K03175; EC 2.3.2.27]
- C1r (312705): complement C1r subcomponent precursor [K01330; EC 3.4.21.41]
- Fos (314322): proto-oncogene c-Fos [K04379]
- Itga5 (315346): integrin alpha-5 [K06484]
- C5 (362119): complement C5 precursor [K03994]
- C1qc (362634): complement C1q subcomponent subunit C precursor [K03988]
- Ticam1 (363328): TIR domain-containing adapter molecule 1 isoform X1 [K05842]
- Irak1 (363520): interleukin-1 receptor-associated kinase 1 [K04730; EC 2.7.11.1]
- Calml5 (364774): calmodulin-like protein 5 [K02183]
- Ticam2 (364867): TIR domain-containing adapter molecule 2 [K05409]
- Cfl2 (366624): cofilin-2 [K05765]
- C4b (406161): complement component 4, gene 2 precursor [K03989]
- Ly96 (448830): lymphocyte antigen 96 precursor [K05400]
- Nod1 (500133): nucleotide-binding oligomerization domain-containing protein 1 [K08727]
- Mapk9 (50658): mitogen-activated protein kinase 9 isoform 2 [K04440; EC 2.7.11.24]
- Calm2 (50663): calmodulin-2 [K02183]
- Mapk3 (50689): mitogen-activated protein kinase 3 [K04371; EC 2.7.11.24]
- Cd14 (60350): monocyte differentiation antigen CD14 precursor [K04391]
- Mapk12 (60352): mitogen-activated protein kinase 12 [K04441; EC 2.7.11.24]
- Cxcl6 (60665): C-X-C motif chemokine 5 precursor [K05506]
- Casp7 (64026): caspase-7 [K04397; EC 3.4.22.60]
- Il12b (64546): interleukin-12 subunit beta precursor [K05425]
- Tirap (680127): toll/interleukin-1 receptor domain-containing adapter protein [K05403]
- Cfl1l1 (688430): cofilin-1-like [K05765]
- Mapk11 (689314): mitogen-activated protein kinase 11 [K04441; EC 2.7.11.24]
- Calml4 (691455): calmodulin-like protein 4 [K02183]
- Mapk14 (81649): mitogen-activated protein kinase 14 [K04441; EC 2.7.11.24]
- Gnai2 (81664): guanine nucleotide-binding protein G(i) subunit alpha-2 [K04630]
- Nfkb1 (81736): nuclear factor NF-kappa-B p105 subunit [K02580]
- Il12a (84405): interleukin-12 subunit alpha precursor [K05406]

Compounds on the reference map, across all species
ATP; Calcium cation; Potassium cation; Nicotinate; Lipopolysaccharide; Heparin; 3',5'-Cyclic AMP; Glycolipid; Magnesium sulfate; Lipooligosaccharide

Diseases
- Pertussis (H00319)

Related pathways
- MAPK signaling pathway; Apoptosis; Complement and coagulation cascades; Toll-like receptor signaling pathway

References
- de Gouw D et al. Pertussis: a matter of immune modulation. FEMS Microbiol Rev 35:441-74 (2011) doi:10.1111/j.1574-6976.2010.00257.x
- Carbonetti NH. Pertussis toxin and adenylate cyclase toxin: key virulence factors of Bordetella pertussis and cell biology tools. Future Microbiol 5:455-69 (2010) doi:10.2217/fmb.09.133
- van den Berg BM et al. Activation of complement receptor 3 on human monocytes by cross-linking of very-late antigen-5 is mediated via protein tyrosine kinases. Immunology 98:197-202 (1999) doi:10.1046/j.1365-2567.1999.00871.x
- Mazar J and Cotter PA. Topology and maturation of filamentous haemagglutinin suggest a new model for two-partner secretion. Mol Microbiol 62:641-54 (2006) doi:10.1111/j.1365-2958.2006.05392.x
- Hewlett EL et al. Macrophage cytotoxicity produced by adenylate cyclase toxin from Bordetella pertussis: more than just making cyclic AMP! Mol Microbiol 59:447-59 (2006) doi:10.1111/j.1365-2958.2005.04958.x
- Dunne A et al. Inflammasome activation by adenylate cyclase toxin directs Th17 responses and protection against Bordetella pertussis. J Immunol 185:1711-9 (2010) doi:10.4049/jimmunol.1000105
- Hickey FB et al. Adenylate cycalse toxin of Bordetella pertussis inhibits TLR-induced IRF-1 and IRF-8 activation and IL-12 production and enhances IL-10 through MAPK activation in dendritic cells. J Leukoc Biol 84:234-43 (2008) doi:10.1189/jlb.0208113
- Spensieri F et al. Bordetella pertussis inhibition of interleukin-12 (IL-12) p70 in human monocyte-derived dendritic cells blocks IL-12 p35 through adenylate cyclase toxin-dependent cyclic AMP induction. Infect Immun 74:2831-8 (2006) doi:10.1128/IAI.74.5.2831-2838.2006
- Fiser R et al. Third activity of Bordetella adenylate cyclase (AC) toxin-hemolysin. Membrane translocation of AC domain polypeptide promotes calcium influx into CD11b+ monocytes independently of the catalytic and hemolytic activities. J Biol Chem 282:2808-20 (2007) doi:10.1074/jbc.M609979200
- Wang ZY et al. Induction of dendritic cell maturation by pertussis toxin and its B subunit differentially initiate Toll-like receptor 4-dependent signal transduction pathways. Exp Hematol 34:1115-24 (2006) doi:10.1016/j.exphem.2006.04.025
- Fan H et al. Toll-like receptor 4 coupled GI protein signaling pathways regulate extracellular signal-regulated kinase phosphorylation and AP-1 activation independent of NFkappaB activation. Shock 22:57-62 (2004) doi:10.1097/01.shk.0000129759.58490.d6
- Lee MS and Kim YJ. Signaling pathways downstream of pattern-recognition receptors and their cross talk. Annu Rev Biochem 76:447-80 (2007) doi:10.1146/annurev.biochem.76.060605.122847
- Kawai T and Akira S. The role of pattern-recognition receptors in innate immunity: update on Toll-like receptors. Nat Immunol 11:373-84 (2010) doi:10.1038/ni.1863
- Ferlito M et al. Implication of Galpha i proteins and Src tyrosine kinases in endotoxin-induced signal transduction events and mediator production. J Endotoxin Res 8:427-35 (2002)
- Han HJ et al. Differential expression of type III effector BteA protein due to IS481 insertion in Bordetella pertussis. PLoS One 6:e17797 (2011) doi:10.1371/journal.pone.0017797
- Beier D and Gross R. Regulation of bacterial virulence by two-component systems. Curr Opin Microbiol 9:143-52 (2006) doi:10.1016/j.mib.2006.01.005
- Cotter PA and Jones AM. Phosphorelay control of virulence gene expression in Bordetella. Trends Microbiol 11:367-73 (2003) doi:10.1016/S0966-842X(03)00156-2
